# Chromatin organisation > post-translational histone modification > histone lysine methylation > class-I histone methyltransferase activities > PRC2 histone methylation complex > associated protein factors > chromatin-silencing modulator (BLI)

Organism: Secale cereale
Source: MapMan bin assignment (PLAZA 5.0)

Genes assigned to this bin (1):
- GWHGASIY017181

Identifier: 12.3.3.2.1.2.3
Parent bin: Chromatin organisation > post-translational histone modification > histone lysine methylation > class-I histone methyltransferase activities > PRC2 histone methylation complex > associated protein factors
